A KEGG organism pathway
Organism: Chondrus crispus (carragheen) (Eukaryotes > Plants > Red algae > Florideophyceae)
Genes are placed on KEGG's reference pathway by orthology. The organism may not use every step.
Only part of this genome's gene assignments is listed here.

Genes:
* CHC_T00010187001: Heat Shock Protein 70, HSP70 [K03283]
* CHC_T00010100001: Peptidyl-prolyl cis-trans isomerase [K09567; EC 5.2.1.8]
* CHC_T00010295001: Putative Pre-mRNA-processing factor 19 [K10599; EC 2.3.2.27]
* CHC_T00010242001: Sm protein, snRNP core protein, SmB [K11086]
* CHC_T00005899001: hypothetical protein [K12621]
* CHC_T00010177001: U4/U6 small nuclear ribonucleoprotein Prp4, putative, WD40-repeat-containing protein [K12662]
* CHC_T00010215001: probable ATP-dependent RNA helicase DDX46-like [K12811; EC 5.6.2.7]
* CHC_T00010060001: Putative ATP-dependent RNA helicase, Uap56 [K12812; EC 5.6.2.7]
* CHC_T00010310001: putative pre-mRNA-splicing factor ATP-dependent RNA helicase DHX16-like [K12813; EC 5.6.2.6]
* CHC_T00004762001: hypothetical protein [K12815; EC 5.6.2.6]
* CHC_T00010221001: Putative ATP-dependent RNA helicase DHX8 [K12818; EC 5.6.2.6]
* CHC_T00004321001: hypothetical protein [K12819]
* CHC_T00010308001: Predicted pre-mRNA splicing factor ATP-dependent RNA helicase PRP43 [K12820; EC 5.6.2.6]
* CHC_T00010240001: ATP-dependent RNA helicase DBP2, putative [K12823; EC 5.6.2.7]
* CHC_T00010088001: Putative splicing factor 3b, subunit 1, SF3b1 [K12828]
* CHC_T00010156001: Putative splicing factor 3B, subunit 3, SF3B3 [K12830]
* CHC_T00007555001: hypothetical protein [K12835; EC 5.6.2.7]
* CHC_T00010185001: U4/U6 small nuclear ribonucleoprotein Prp31, putative [K12844]
* CHC_T00010142001: DEAD box RNA helicase, putative [K12858; EC 5.6.2.7]
* CHC_T00010271001: Pre-mRNA-splicing factor SYF1, putative [K12867]
* CHC_T00005776001: hypothetical protein [K12869]
* CHC_T00010279001: THO complex subunit 1, putative [K12878]
* CHC_T00010249001: THO complex subunit 2, putative [K12879]
* CHC_T00010323001: transformer-SR ribonucleoprotein, putative [K12897]
* CHC_T00003214001: hypothetical protein [K13025; EC 5.6.2.7]
* CHC_T00010113001: eukaryotic translation initiation factor 4A [K13025; EC 5.6.2.7]

This pathway is Spliceosome - Chondrus crispus (carragheen).
KEGG pathway ccp03040
Class: Genetic Information Processing > Transcription

After transcription, eukaryotic mRNA precursors contain protein-coding exons and noncoding introns. In the following splicing, introns are excised and exons are joined by a macromolecular complex, the spliceosome. The standard spliceosome is made up of five small nuclear ribonucleoproteins (snRNPs), U1, U2, U4, U5, and U6 snRNPs, and several spliceosome-associated proteins (SAPs). Spliceosomes are not a simple stable complex, but a dynamic family of particles that assemble on the mRNA precursor and help fold it into a conformation that allows transesterification to proceed. Various spliceosome forms (e.g. A-, B- and C-complexes) have been identified.
